One subsystem of 280871.6 (emmamglass/ProbioticsAndWomensHealth), a genome-scale metabolic model of Mycolicibacterium llatzerense: 11 reactions and 12 genes.
The model file names no subsystems; reactions are grouped by the subsystem or pathway that their identifiers have in BiGG, VMH, KEGG or MetaCyc, so a group may be only a fragment of its pathway.
The model names genes by KEGG entries, such as mdx:BTO20_26925. These are probably homologs, not this organism's own genes.

- 5-FU + 5-Deoxyribose-1-phosphate -> Doxifluridine + Phosphate in the cytosol. 5'-deoxy-5-fluorouridine:phosphate deoxy-alpha-D-ribosyltransferase (EC 2.4.2.4), encoded by mdx:BTO20_26925.
- 5'-Deoxy-5-fluorocytidine + H2O + H+ <-> Doxifluridine + NH3 in the cytosol. 5'-deoxy-5-fluorocytidine aminohydrolase (EC 3.5.4.5), encoded by myv:G155_08800 or dau:Daud_2046.
- deoxyribose-1-phosphate + 5-FU -> Floxuridine + Phosphate in the cytosol. 5-fluorodeoxyuridine:phosphate deoxy-alpha-D-ribosyltransferase (EC 2.4.2.4), encoded by mdx:BTO20_26925.
- 5-Fluorouridine + ATP <-> 5-Fluorouridine monophosphate + ADP + H+ in the cytosol. ATP:5-fluorouridine 5'-phosphotransferase (EC 2.7.1.48), encoded by ams:AMIS_28770 or dva:DAD186_15460.
- Acetylhydrazine + Acetyl-CoA -> Diacetylhydrazine + CoA in the cytosol. acetyl-CoA:acetylhydrazine N-acetyltransferase (EC 2.3.1.5), encoded by gom:D7316_01282.
- Isoniazid + Acetyl-CoA -> N-Acetylisoniazid + CoA in the cytosol. acetyl-CoA: isoniazid N-acetyltransferase (EC 2.3.1.5), encoded by gom:D7316_01282.
- 6-Methylmercaptopurine + PRPP <-> 6-Methylthioinosine-5'-monophosphate + PPi + H+ in the cytosol. 6-Methylthiopurine 5'-Monophosphate Ribonucleotide:Diphosphate Phospho-D-Ribosyltransferase (EC 2.4.2.8), encoded by mll:B1R94_25780.
- Mercaptopurine + PRPP <-> 6-Thioinosine 5'-monophosphate + PPi + H+ in the cytosol. 6-Thioinosine 5'-Monophosphate:Diphosphate Phospho-D-Ribosyltransferase (EC 2.4.2.8), encoded by mll:B1R94_25780.
- 6-Thioinosine 5'-monophosphate + H2O + NAD <-> 6-Thioxanthine 5'-monophosphate + NADH + H+ in the cytosol. 6-thioinosine 5'-monophosphate:NAD+ oxidoreductase (EC 1.1.1.205), encoded by myn:MyAD_15500 or msg:MSMEI_1564 or myv:G155_08150 or cau:Caur_0616.
- H2O + ATP + L-Glutamine + 6-Thioxanthine 5'-monophosphate <-> 6-Thioguanosine monophosphate + PPi + AMP + L-Glutamate + 3 H+ in the cytosol. 6-Thioxanthine 5'-Monophosphate:L-Glutamine Amido-Ligase (Amp-Forming) (EC 6.3.5.2), encoded by mcht:MCHIJ_51910.
- Thioguanine + PRPP <-> PPi + H+ + 6-Thioguanosine monophosphate in the cytosol. 6-Thioguanosine Monophosphate:Diphosphate Phospho-D-Ribosyltransferase (EC 2.4.2.8), encoded by mll:B1R94_25780.

Subsystem: Drug metabolism - other enzymes